Organism: Digitaria exilis
Source: MapMan bin assignment (PLAZA 5.0)

Genes assigned to this bin (2):
- Dexi2B01G0027470
- Dexi2A01G0028660

MapMan bin: Lipid metabolism > glycerolipid biosynthesis > phosphatidate > endoplasmic reticulum phosphatidate biosynthesis > glycerol-3-phosphate acyltransferase (GPAT9)
Identifier: 5.2.1.2.3
Parent bin: Lipid metabolism > glycerolipid biosynthesis > phosphatidate > endoplasmic reticulum phosphatidate biosynthesis
